IMP biosynthesis via de novo pathway in Zygosaccharomyces mellis

Class: Purine metabolism. Proteins placed by automatic annotation (unreviewed entries).

Sub-pathway: 5-amino-1-(5-phospho-D-ribosyl)imidazole from N(2)-formyl-N(1)-(5-phospho-D-ribosyl)glycinamide
Step 1 of 2: phosphoribosylformylglycinamidine synthase (EC 6.3.5.3). Genes: ADE6 (ZYGM_004860, A0A4C2E0X7)
  N(2)-formyl-N(1)-(5-phospho-beta-D-ribosyl)glycinamide + L-glutamine + ATP + H2O = 2-formamido-N(1)-(5-O-phospho-beta-D-ribosyl)acetamidine + L-glutamate + ADP + phosphate + H(+) [RHEA:17129]
Step 2 of 2: phosphoribosylformylglycinamidine cyclo-ligase (EC 6.3.3.1); phosphoribosylamine--glycine ligase (EC 6.3.4.13). Genes: ADE5,7 (ZYGM_002761, A0A4C2E7U0)
  2-formamido-N(1)-(5-O-phospho-beta-D-ribosyl)acetamidine + ATP = 5-amino-1-(5-phospho-beta-D-ribosyl)imidazole + ADP + phosphate + H(+) [RHEA:23032]
  5-phospho-beta-D-ribosylamine + glycine + ATP = N(1)-(5-phospho-beta-D-ribosyl)glycinamide + ADP + phosphate + H(+) [RHEA:17453]

Sub-pathway: 5-amino-1-(5-phospho-D-ribosyl)imidazole-4-carboxylate from 5-amino-1-(5-phospho-D-ribosyl)imidazole (carboxylase route)
Step 1 of 1: phosphoribosylaminoimidazole carboxylase (EC 4.1.1.21). Genes: ADE2 (ZYGM_003366, A0A4C2E9N4)
  5-amino-1-(5-phospho-D-ribosyl)imidazole-4-carboxylate + H(+) = 5-amino-1-(5-phospho-beta-D-ribosyl)imidazole + CO2 [RHEA:10792]

Sub-pathway: 5-amino-1-(5-phospho-D-ribosyl)imidazole-4-carboxamide from 5-amino-1-(5-phospho-D-ribosyl)imidazole-4-carboxylate
Step 2 of 2: adenylosuccinate lyase (EC 4.3.2.2). Genes: ADE13 (ZYGM_004877, A0A4C2E494)
  (2S)-2-[5-amino-1-(5-phospho-beta-D-ribosyl)imidazole-4-carboxamido]succinate = 5-amino-1-(5-phospho-beta-D-ribosyl)imidazole-4-carboxamide + fumarate [RHEA:23920]
  N(6)-(1,2-dicarboxyethyl)-AMP = fumarate + AMP [RHEA:16853]

Sub-pathway: IMP from 5-formamido-1-(5-phospho-D-ribosyl)imidazole-4-carboxamide
Step 1 of 1: IMP cyclohydrolase (EC 3.5.4.10); phosphoribosylaminoimidazolecarboxamide formyltransferase (EC 2.1.2.3). Genes: ADE17 (ZYGM_003942, A0A4C2E694)
  IMP + H2O = 5-formamido-1-(5-phospho-D-ribosyl)imidazole-4-carboxamide [RHEA:18445]
  (6R)-10-formyltetrahydrofolate + 5-amino-1-(5-phospho-beta-D-ribosyl)imidazole-4-carboxamide = 5-formamido-1-(5-phospho-D-ribosyl)imidazole-4-carboxamide + (6S)-5,6,7,8-tetrahydrofolate [RHEA:22192]

Sub-pathway: N(1)-(5-phospho-D-ribosyl)glycinamide from 5-phospho-alpha-D-ribose 1-diphosphate
Step 1 of 2: amidophosphoribosyltransferase (EC 2.4.2.14). Genes: ADE4 (ZYGM_004428, A0A4C2E2S5)
  5-phospho-beta-D-ribosylamine + L-glutamate + diphosphate = 5-phospho-alpha-D-ribose 1-diphosphate + L-glutamine + H2O [RHEA:14905]

Not placed at a step:
Other members. Genes: ADE1 (ZYGM_000256, A0A4C2E453)
